4 hydroxyphenylacetate catabolism in Lactobacillus sharpeae JCM 1186 DSM 20505
Subsystem of EMBL GEMs Lactobacillus sharpeae JCM 1186 DSM 20505, a genome-scale metabolic model of Lactobacillus sharpeae JCM 1186 DSM 20505. It holds 7 reactions and 2 genes.
The model file names no subsystems; reactions are grouped by the subsystem or pathway that their identifiers have in BiGG, VMH, KEGG or MetaCyc, so a group may be only a fragment of its pathway.

- FADH2 + O2 + 4-Hydroxyphenylacetate → FAD + H2O + 3-4-Dihydroxyphenylacetate in the cytosol. 4 hydroxyphenylacetate 3 monooxygenase FADH2 (EC 1.14.14.9), no gene assigned.
- O2 + 3-4-Dihydroxyphenylacetate → H+ + 2-Hydroxy-5-carboxymethylmuconate-Semialdehyde in the cytosol. 3 4 dihydroxyphenylacetate 2 3 dioxygenase (EC 1.13.11.15), no gene assigned.
- H2O + NAD+ + 2-Hydroxy-5-carboxymethylmuconate-Semialdehyde → 2 H+ + NADH + 5-Carboxymethyl-2-hydroxymuconate in the cytosol. 4 carboxy 2 hydroxymuconate 6 semialdehyde dehydrogenase (EC 1.2.1.60), no gene assigned.
- 5-Carboxymethyl-2-hydroxymuconate → 5-Carboxy-2-oxohept-3-enedioate in the cytosol. 5 carboxymethyl 2 hydroxymuconate delta isomerase (EC 5.3.3.10), no gene assigned.
- H+ + 5-Carboxy-2-oxohept-3-enedioate → CO2 + 2-Hydroxyhepta-2-4-dienedioate in the cytosol. 5 carboxy 2 oxohept 3 enedioate decarboxylation, encoded by WP_054677904.1.
- H2O + 2-Hydroxyhepta-2-4-dienedioate → 4-Hydroxy-2-ketopimelate in the cytosol. 2hh24dd hydratase, no gene assigned.
- 4-Hydroxy-2-ketopimelate → Pyruvate + Succinic semialdehyde in the cytosol. 4h2kpi Lyase (EC 4.1.2.52), encoded by WP_056975385.1.

Genes: WP_056975385.1, WP_054677904.1